Organism: Paramuribaculum intestinale. Proteins placed by automatic annotation (unreviewed entries).

Member: lipid IVA 3-deoxy-D-manno-octulosonic acid transferase (EC 2.4.99.12). Genes: C5O25_01620 (A0A2V1IZ23)
  lipid IVA (E. coli) + CMP-3-deoxy-beta-D-manno-octulosonate = alpha-Kdo-(2->6)-lipid IVA (E. coli) + CMP + H(+) [RHEA:28066]

Pathway: LPS core biosynthesis (bacterial outer membrane biogenesis) in Paramuribaculum intestinale.
